beta-Lactam resistance - Streptomyces violaceusniger
KEGG pathway svl01501
Organism: Streptomyces violaceusniger (Prokaryotes > Bacteria > Actinomycetota > Streptomyces)
Genes are placed on KEGG's reference pathway by orthology. The organism may not use every step.
Class: Human Diseases > Drug resistance: antimicrobial

## Interactions and regulation (reference wiring, genes placed by orthology)
Strvi_1209 [penP]/Strvi_5482 [penP]/Strvi_5480 [penP] inhibits beta-Lactam antibiotics.
beta-Lactam antibiotics inhibits Strvi_1350 [mrcA], Strvi_7897 [mrdA] and Strvi_7171 [ftsI].
beta-Lactam antibiotics indirectly activates Strvi_1416 [oppA] group (Strvi_1416 [oppA], Strvi_1429 [oppA], Strvi_1430 [oppB], Strvi_1417 [oppB], Strvi_1418 [oppC], Strvi_1431 [oppC], Strvi_1419 [oppD], Strvi_1432 [oppD], Strvi_1433 [oppF], Strvi_1420 [oppF]).
beta-Lactam antibiotics activates Strvi_3982 [blaR1].
Strvi_1416 [oppA] group indirectly activates Strvi_1561 [nagZ]/Strvi_8071 [nagZ].

## Genes
Strvi_1561: glycoside hydrolase family 3 domain protein [K01207; EC 3.2.1.52]
Strvi_8071: glycoside hydrolase family 3 domain protein [K01207; EC 3.2.1.52]
Strvi_1416: ABC-type transporter, periplasmic subunit [K15580]
Strvi_1429: ABC-type transporter, periplasmic subunit [K15580]
Strvi_1430: ABC-type transporter, integral membrane subunit [K15581]
Strvi_1417: ABC-type transporter, integral membrane subunit [K15581]
Strvi_1418: ABC-type transporter, integral membrane subunit [K15582]
Strvi_1431: ABC-type transporter, integral membrane subunit [K15582]
Strvi_1419: oligopeptide/dipeptide ABC transporter, ATPase subunit [K15583]
Strvi_1432: oligopeptide/dipeptide ABC transporter, ATPase subunit [K15583]
Strvi_1433: oligopeptide/dipeptide ABC transporter, ATPase subunit [K10823]
Strvi_1420: oligopeptide/dipeptide ABC transporter, ATPase subunit [K10823]
Strvi_3982: peptidase M48 Ste24p [K02172]
Strvi_1209: secreted beta-lactamase [K17836; EC 3.5.2.6]
Strvi_5482: beta-lactamase [K17836; EC 3.5.2.6]
Strvi_5480: beta-lactamase [K17836; EC 3.5.2.6]
Strvi_1350: glycosyl transferase family 51 [K05366; EC 2.4.99.28, 3.4.16.4]
Strvi_7897: penicillin-binding protein 2 [K05515; EC 3.4.16.4]
Strvi_7171: penicillin-binding protein transpeptidase [K03587; EC 3.4.16.4]
